Pathway: C5-Branched dibasic acid metabolism - Thiobacillus denitrificans
KEGG pathway tbd00660
Organism: Thiobacillus denitrificans (Prokaryotes > Bacteria > Betaproteobacteria > Thiobacillus)
Projected from a reference pathway through KEGG orthologs, so not all of it need apply to this organism.
Class: Metabolism > Carbohydrate metabolism

Isoleucine biosynthesis, pyruvate => 2-oxobutanoate (module M00535, partly present)
Step 1: Pyruvate => (R)-2-Methylmalate. Reaction R07399. No gene is listed for this step.
Step 2: (R)-2-Methylmalate <=> 2-Methylmaleate. (R)-2-Methylmalate <=> 2-Methylmaleate + H2O (R03896, EC 4.2.1.35). Catalysed by 3-isopropylmalate/(R)-2-methylmalate dehydratase large subunit: Tbd_1922; 3-isopropylmalate/(R)-2-methylmalate dehydratase small subunit: Tbd_1921.
Step 3: 2-Methylmaleate <=> D-erythro-3-Methylmalate. 2-Methylmaleate + H2O <=> D-erythro-3-Methylmalate (R03898, EC 4.2.1.35). Catalysed by 3-isopropylmalate/(R)-2-methylmalate dehydratase large subunit: Tbd_1922; 3-isopropylmalate/(R)-2-methylmalate dehydratase small subunit: Tbd_1921.
Step 4: D-erythro-3-Methylmalate <=> 2-Oxobutanoate. 2-Oxobutanoate + CO2 + NADH + H+ <=> D-erythro-3-Methylmalate + NAD+ (R00994, EC 1.1.1.85). Catalysed by 3-isopropylmalate dehydrogenase: Tbd_1920.

Further reactions
* Pyruvate => (S)-2-Acetolactate. (S)-2-Acetolactate + CO2 <=> 2 Pyruvate (R00226, EC 2.2.1.6). Catalysed by acetolactate synthase I/II/III large subunit: Tbd_0662, Tbd_1876, Tbd_1991; acetolactate synthase I/III small subunit: Tbd_1990.
* Itaconate <=> Itaconyl-CoA. ATP + Itaconate + CoA <=> ADP + Orthophosphate + Itaconyl-CoA (R02404, EC 6.2.1.5). Catalysed by succinyl-CoA synthetase alpha subunit: Tbd_0806; succinyl-CoA synthetase beta subunit: Tbd_0805.
